Chromatin organisation > post-translational histone modification > histone lysine methylation > class-I histone methyltransferase activities > PRC2 histone methylation complex > associated protein factors > chromatin-silencing modulator (BLI)
Avicennia marina, MapMan bin assignment (PLAZA 5.0)

Identifier: 12.3.3.2.1.2.3
Parent bin: Chromatin organisation > post-translational histone modification > histone lysine methylation > class-I histone methyltransferase activities > PRC2 histone methylation complex > associated protein factors

Genes assigned to this bin (2):
- MSTRG.9840
- MSTRG.4198
